A KEGG organism pathway
Organism: Paracrocinitomix mangrovi (Prokaryotes > Bacteria > Bacteroidota > Paracrocinitomix)
Genes are placed on KEGG's reference pathway by orthology. The organism may not use every step.

Genes:
  K6119_17505: long-chain fatty acid--CoA ligase [K01897; EC 6.2.1.3]
  K6119_03010: mevalonate kinase [K00869; EC 2.7.1.36]
  K6119_08440: NADP-dependent isocitrate dehydrogenase [K00031; EC 1.1.1.42]
  K6119_05375: hydroxymethylglutaryl-CoA lyase [K01640; EC 4.1.3.4]
  K6119_11625: superoxide dismutase [K04564; EC 1.15.1.1]

This pathway is Peroxisome - Paracrocinitomix mangrovi.
KEGG pathway crm04146
Class: Cellular Processes > Transport and catabolism

Peroxisomes are essential organelles that play a key role in redox signalling and lipid homeostasis. They contribute to many crucial metabolic processes such as fatty acid oxidation, biosynthesis of ether lipids and free radical detoxification. The biogenesis of peroxisomes starts with the early peroxins PEX3, PEX16 and PEX19 and proceeds via several steps. The import of membrane proteins into peroxisomes needs PEX19 for recognition, targeting and insertion via docking at PEX3. Matrix proteins in the cytosol are recognized by peroxisomal targeting signals (PTS) and transported to the docking complex at the peroxisomal membrane. Peroxisomes' deficiencies lead to severe and often fatal inherited peroxisomal disorders (PD). PDs are usually classified in two groups. The first group is disorders of peroxisome biogenesis which include Zellweger syndrome, and the second group is single peroxisomal enzyme deficiencies.
